Pathway: Glutathione metabolism - Staphylococcus equorum
KEGG pathway seqo00480
Organism: Staphylococcus equorum (Prokaryotes > Bacteria > Bacilli > Staphylococcus)
Genes are placed on KEGG's reference pathway by orthology. The organism may not use every step.
Only part of this genome's gene assignments is listed here.
Class: Metabolism > Metabolism of other amino acids

[Reactions]
- 5-Oxoproline => L-Glutamate. ATP + 5-Oxoproline + 2 H2O <=> ADP + Orthophosphate + L-Glutamate (R00251, EC 3.5.2.9). Catalysed by 5-oxoprolinase (ATP-hydrolysing) subunit A: SE1039_14320.
- Glutathione => Glutathione disulfide. Hydrogen peroxide + 2 Glutathione <=> Glutathione disulfide + 2 H2O (R00274, EC 1.11.1.9). Catalysed by glutathione peroxidase: SE1039_11360.
- Glutathione => Cys-Gly + L-Glutamate. Glutathione + H2O <=> Cys-Gly + L-Glutamate (R00494, EC 3.4.19.13). Catalysed by gamma-glutamyltranspeptidase / glutathione hydrolase: SE1039_21980.
- Cys-Gly => Glycine + L-Cysteine. Cys-Gly + H2O <=> L-Cysteine + Glycine (R00899, EC 3.4.11.1). Catalysed by leucyl aminopeptidase: SE1039_07030.
- Glutathione + L-Amino acid => (5-L-Glutamyl)-L-amino acid + Cys-Gly. Glutathione + L-Amino acid <=> Cys-Gly + (5-L-Glutamyl)-L-amino acid (R01262, EC 2.3.2.2). Catalysed by gamma-glutamyltranspeptidase / glutathione hydrolase: SE1039_21980.
- R-S-Glutathione => R-S-Cysteinylglycine + L-Glutamate. R-S-Glutathione + H2O <=> R-S-Cysteinylglycine + L-Glutamate (R03916, EC 2.3.2.2). Catalysed by gamma-glutamyltranspeptidase / glutathione hydrolase: SE1039_21980.
- R-S-Cysteinylglycine => S-Substituted L-cysteine + Glycine. R-S-Cysteinylglycine + H2O <=> S-Substituted L-cysteine + Glycine (R04951, EC 3.4.11.1). Catalysed by leucyl aminopeptidase: SE1039_07030.
- NADP+ => NADPH. Isocitrate + NADP+ <=> 2-Oxoglutarate + CO2 + NADPH + H+ (R00267, EC 1.1.1.42). Catalysed by isocitrate dehydrogenase: SE1039_15140.
- NADP+ => NADPH. 6-Phospho-D-gluconate + NADP+ <=> D-Ribulose 5-phosphate + CO2 + NADPH + H+ (R01528, EC 1.1.1.44). Catalysed by 6-phosphogluconate dehydrogenase: SE1039_13420.
- NADP+ => NADPH. beta-D-Glucose 6-phosphate + NADP+ <=> D-Glucono-1,5-lactone 6-phosphate + NADPH + H+ (R02736, EC 1.1.1.363, 1.1.1.49). Catalysed by glucose-6-phosphate 1-dehydrogenase: SE1039_13380.
